23S rRNA modification in Candidatus Karelsulcia muelleri PUNC

Genome GCF_001447915.1 (Bacteroidota); 1 of 12 orthologous groups present.

- RluA, 23S rRNA- or tRNA-specific pseudouridine synthase RluA (COG0564; EC 5.4.99.28;EC 5.4.99.29): ASU30_RS01030 (WP_075047591.1, 306 aa)
Not found in this genome: RlmE (COG0293), RlmF (COG3129), RlmH (COG1576), RlmJ (COG2961), RlmK (COG1092), RlmL (COG0116), RlmM (COG2933), RlmN (COG0820), RlhA (COG0826), MrnC (COG1939), YhaM (COG3481)
